Pathway: Lysine biosynthesis - Neisseria mucosa FDAARGOS_260
KEGG pathway nsi00300
Organism: Neisseria mucosa FDAARGOS_260 (Prokaryotes > Bacteria > Betaproteobacteria > Neisseria)
Derived from the reference map by orthology, which does not show that the pathway is active here.
Class: Metabolism > Amino acid metabolism

[Lysine biosynthesis, succinyl-DAP pathway, aspartate => lysine (module M00016, complete in this genome)]
(1) L-Aspartate => 4-Phospho-L-aspartate. ATP + L-Aspartate <=> ADP + 4-Phospho-L-aspartate (R00480, EC 2.7.2.4). Catalysed by aspartate kinase: A6J88_07615.
(2) 4-Phospho-L-aspartate => L-Aspartate 4-semialdehyde. L-Aspartate 4-semialdehyde + Orthophosphate + NADP+ <=> 4-Phospho-L-aspartate + NADPH + H+ (R02291, EC 1.2.1.11). Catalysed by aspartate-semialdehyde dehydrogenase: asd (A6J88_01245).
(3) L-Aspartate 4-semialdehyde => (2S,4S)-4-Hydroxy-2,3,4,5-tetrahydrodipicolinate. L-Aspartate 4-semialdehyde + Pyruvate <=> (2S,4S)-4-Hydroxy-2,3,4,5-tetrahydrodipicolinate + H2O (R10147, EC 4.3.3.7). Catalysed by 4-hydroxy-tetrahydrodipicolinate synthase: A6J88_07240.
(4) (2S,4S)-4-Hydroxy-2,3,4,5-tetrahydrodipicolinate => 2,3,4,5-Tetrahydrodipicolinate. 2,3,4,5-Tetrahydrodipicolinate + NAD+ + H2O <=> (2S,4S)-4-Hydroxy-2,3,4,5-tetrahydrodipicolinate + NADH + H+ (R04198, EC 1.17.1.8). Catalysed by 4-hydroxy-tetrahydrodipicolinate reductase: A6J88_02450. Alternatively: 2,3,4,5-Tetrahydrodipicolinate + NADP+ + H2O <=> (2S,4S)-4-Hydroxy-2,3,4,5-tetrahydrodipicolinate + NADPH + H+ (R04199, EC 1.17.1.8). Catalysed by 4-hydroxy-tetrahydrodipicolinate reductase: A6J88_02450.
(5) 2,3,4,5-Tetrahydrodipicolinate => N-Succinyl-2-L-amino-6-oxoheptanedioate. Succinyl-CoA + 2,3,4,5-Tetrahydrodipicolinate + H2O <=> CoA + N-Succinyl-2-L-amino-6-oxoheptanedioate (R04365, EC 2.3.1.117). Catalysed by 2,3,4,5-tetrahydropyridine-2,6-dicarboxylate N-succinyltransferase: dapD (A6J88_01440).
(6) N-Succinyl-2-L-amino-6-oxoheptanedioate <=> N-Succinyl-LL-2,6-diaminoheptanedioate. N-Succinyl-LL-2,6-diaminoheptanedioate + 2-Oxoglutarate <=> N-Succinyl-2-L-amino-6-oxoheptanedioate + L-Glutamate (R04475, EC 2.6.1.17). Catalysed by acetylornithine/N-succinyldiaminopimelate aminotransferase: A6J88_09385; N-succinyldiaminopimelate aminotransferase: A6J88_07875.
(7) N-Succinyl-LL-2,6-diaminoheptanedioate => LL-2,6-Diaminoheptanedioate. N-Succinyl-LL-2,6-diaminoheptanedioate + H2O <=> Succinate + LL-2,6-Diaminoheptanedioate (R02734, EC 3.5.1.18). Catalysed by succinyl-diaminopimelate desuccinylase: dapE (A6J88_12945).
(8) LL-2,6-Diaminoheptanedioate <=> meso-2,6-Diaminoheptanedioate (R02735, EC 5.1.1.7). Catalysed by diaminopimelate epimerase: A6J88_12640.
(9) meso-2,6-Diaminoheptanedioate => L-Lysine. meso-2,6-Diaminoheptanedioate <=> L-Lysine + CO2 (R00451, EC 4.1.1.20). Catalysed by diaminopimelate decarboxylase: lysA (A6J88_13315).

[Further reactions]
  meso-2,6-Diaminoheptanedioate => UDP-N-acetylmuramoyl-L-alanyl-gamma-D-glutamyl-meso-2,6-diaminopimelate. ATP + UDP-N-acetylmuramoyl-L-alanyl-D-glutamate + meso-2,6-Diaminoheptanedioate <=> ADP + Orthophosphate + UDP-N-acetylmuramoyl-L-alanyl-gamma-D-glutamyl-meso-2,6-diaminopimelate (R02788, EC 6.3.2.13). Catalysed by UDP-N-acetylmuramoyl-L-alanyl-D-glutamate--2,6-diaminopimelate ligase: A6J88_04645.
  UDP-N-acetylmuramoyl-L-alanyl-gamma-D-glutamyl-meso-2,6-diaminopimelate => UDP-N-acetylmuramoyl-L-alanyl-D-glutamyl-6-carboxy-L-lysyl-D-alanyl-D-alanine. ATP + UDP-N-acetylmuramoyl-L-alanyl-gamma-D-glutamyl-meso-2,6-diaminopimelate + D-Alanyl-D-alanine <=> ADP + Orthophosphate + UDP-N-acetylmuramoyl-L-alanyl-D-glutamyl-6-carboxy-L-lysyl-D-alanyl-D-alanine (R04617, EC 6.3.2.10). Catalysed by UDP-N-acetylmuramoyl-tripeptide--D-alanyl-D-alanine ligase: A6J88_04665.
  L-Homoserine <=> L-Aspartate 4-semialdehyde. L-Homoserine + NAD+ <=> L-Aspartate 4-semialdehyde + NADH + H+ (R01773, EC 1.1.1.3). Catalysed by homoserine dehydrogenase: A6J88_11890.
  L-Homoserine <=> L-Aspartate 4-semialdehyde. L-Homoserine + NADP+ <=> L-Aspartate 4-semialdehyde + NADPH + H+ (R01775, EC 1.1.1.3). Catalysed by homoserine dehydrogenase: A6J88_11890.

[Modules complete in this genome]
  Lysine biosynthesis, succinyl-DAP pathway, aspartate => lysine (M00016)
